EMBL GEMs Salinicola socius SMB35: Murein Recycling
Organism: Salinicola socius SMB35
33 reactions and 29 genes.
The model file names no subsystems; reactions are grouped by the subsystem or pathway that their identifiers have in BiGG, VMH, KEGG or MetaCyc, so a group may be only a fragment of its pathway.

reaction | equation | compartment | EC | gene rule | PMID
L-alanyl-gamma-glutamate epimerase | L-alanine-D-glutamate ⇌ L-alanine-L-glutamate | cytosol | 5.1.1.20 | WP_075570705.1 | -
L-alanyl-gamma-L-glutamate peptidase | L-alanine-L-glutamate + H2O → L-Alanine + L-Glutamate | cytosol | 3.4.13.18 | WP_075569244.1 | -
Murein D,D-endopeptidase (murein5px4p) (periplasm) | H2O + Two disacharide linked murein units, pentapeptide crosslinked tetrapeptide (A2pm->D-ala) (middle of chain) → Two linked disacharide pentapeptide and tetrapeptide murein units (uncrosslinked, middle of chain) | periplasm | - | WP_075569269.1 | -
Murein D,D-endopeptidase (murein4px4px4p) (periplasm) | H2O + Three disacharide linked murein units (tetrapeptide crosslinked tetrapeptide (A2pm->D-ala) & tetrapeptide corsslinked tetrapeptide (A2pm->D-ala)) (middle of chain) → Three disacharide linked murein units (tetrapeptide crosslinked tetrapeptide (A2pm->D-ala), one uncrosslinked tetrapaptide) (middle of chain) | periplasm | - | WP_075569269.1 | -
Murein lytic transglycosylase (murein4px4p4p) (periplasm) | Three disacharide linked murein units (tetrapeptide crosslinked tetrapeptide (A2pm->D-ala), one uncrosslinked tetrapaptide) (middle of chain) → N-Acetyl-D-glucosamine(anhydrous)N-Acetylmuramyl-tetrapeptide + Two disacharide linked murein units, tetrapeptide corsslinked tetrapeptide (A2pm->D-ala) (middle of chain) | periplasm | - | WP_075568829.1 or WP_075569123.1 or WP_075569278.1 or WP_075570679.1 or WP_075571364.1 or WP_083941483.1 | -
N-Acetyl-D-glucosamine(anhydrous)N-Acetylmuramyl-tetrapeptide amidase (periplasm) | N-Acetyl-D-glucosamine(anhydrous)N-Acetylmuramyl-tetrapeptide + H2O → L-alanine-D-glutamate-meso-2,6-diaminoheptanedioate-D-alanine + N-Acetyl-D-glucosamine(anhydrous)N-Acetylmuramic acid | periplasm | - | WP_075570020.1 | -
Tetrapeptide (LalaDgluMdapDala) transport via ABC system (periplasm) | ATP [cytosol] + H2O [cytosol] + L-alanine-D-glutamate-meso-2,6-diaminoheptanedioate-D-alanine [periplasm] → L-alanine-D-glutamate-meso-2,6-diaminoheptanedioate-D-alanine [cytosol] + ADP [cytosol] + H+ [cytosol] + Phosphate [cytosol] | several | - | (WP_075568228.1 and WP_075568230.1 and WP_075568231.1 and WP_075568723.1 and WP_075568724.1) or (WP_075568228.1 and WP_075568230.1 and WP_075568231.1 and WP_075568723.1 and WP_075569572.1) or (WP_075568230.1 and WP_075568231.1 and WP_075568413.1 and WP_075568723.1 and WP_075569572.1) | -
Tetrapeptide L,D-carboxypeptidase | L-alanine-D-glutamate-meso-2,6-diaminoheptanedioate-D-alanine + H2O → L-alanine-D-glutamate-meso-2,6-diaminoheptanedioate + D-Alanine | cytosol | - | WP_075569341.1 | -
UDP-N-acetylmuramate:L-alanyl-gamma-D-glutamyl-meso-diaminopimelate ligase | L-alanine-D-glutamate-meso-2,6-diaminoheptanedioate + ATP + UDP-N-acetylmuramate → ADP + H+ + Phosphate + UDP-N-acetylmuramoyl-L-alanyl-D-gamma-glutamyl-meso-2,6-diaminopimelate | cytosol | - | WP_075570689.1 | -
UDP-N-acetylmuramate:L-alanyl-gamma-D-glutamyl-meso-diaminopimelate-D-alanine ligase | L-alanine-D-glutamate-meso-2,6-diaminoheptanedioate-D-alanine + ATP + UDP-N-acetylmuramate → ADP + H+ + Phosphate + UDP-N-acetylmuramoyl-L-alanyl-D-gamma-glutamyl-meso-2,6-diaminopimelate-D-alanine | cytosol | - | WP_075570689.1 | -
UDP-N-acetylmuramoyl-L-alanyl-D-gamma-glutamyl-meso-2,6-diaminopimelate-D-alanine L,D-carboxypeptidase | H2O + UDP-N-acetylmuramoyl-L-alanyl-D-gamma-glutamyl-meso-2,6-diaminopimelate-D-alanine → D-Alanine + UDP-N-acetylmuramoyl-L-alanyl-D-gamma-glutamyl-meso-2,6-diaminopimelate | cytosol | - | WP_075569341.1 | -
GlcNAc-anhMurNAc transport in via proton symport (periplasm) | N-Acetyl-D-glucosamine(anhydrous)N-Acetylmuramic acid [periplasm] + H+ [periplasm] → N-Acetyl-D-glucosamine(anhydrous)N-Acetylmuramic acid [cytosol] + H+ [cytosol] | several | - | WP_075568832.1 | -
N-Acetyl-D-glucosamine(anhydrous)N-Acetylmuramyl beta -1,4-N-acetylglucosaminidase | N-Acetyl-D-glucosamine(anhydrous)N-Acetylmuramic acid + H2O → N-Acetyl-D-glucosamine + 1,6-anhydrous-N-Acetylmuramate | cytosol | - | WP_075570168.1 | -
N-acetylglucosamine kinase | N-Acetyl-D-glucosamine + ATP → N-Acetyl-D-glucosamine 6-phosphate + ADP + H+ | cytosol | 2.7.1.59 | WP_075568520.1 | -
1,6-anhydrous-N-Acetylmuramate kinase | 1,6-anhydrous-N-Acetylmuramate + ATP + H2O → N-acetylmuramate 6-phosphate + ADP + H+ | cytosol | - | WP_075571105.1 | -
GlcNAc-anhMurNAc tetrapeptide transport in via proton symport (periplasm) | N-Acetyl-D-glucosamine(anhydrous)N-Acetylmuramyl-tetrapeptide [periplasm] + H+ [periplasm] → N-Acetyl-D-glucosamine(anhydrous)N-Acetylmuramyl-tetrapeptide [cytosol] + H+ [cytosol] | several | - | WP_075568832.1 | -
N-Acetyl-D-glucosamine(anhydrous)N-Acetylmuramyl-tetrapeptide amidase | N-Acetyl-D-glucosamine(anhydrous)N-Acetylmuramyl-tetrapeptide + H2O → L-alanine-D-glutamate-meso-2,6-diaminoheptanedioate-D-alanine + N-Acetyl-D-glucosamine(anhydrous)N-Acetylmuramic acid | cytosol | - | WP_075570424.1 | -
N-Acetyl-D-glucosamine(anhydrous)N-Acetylmuramyl-tetrapeptide L,D-carboxypeptidase | N-Acetyl-D-glucosamine(anhydrous)N-Acetylmuramyl-tetrapeptide + H2O → D-Alanine + N-Acetyl-D-glucosamine(anhydrous)N-Acetylmuramyl-tripeptide | cytosol | - | WP_075569341.1 | -
N-Acetyl-D-glucosamine(anhydrous)N-Acetylmuramyl-tripeptide amidase | N-Acetyl-D-glucosamine(anhydrous)N-Acetylmuramyl-tripeptide + H2O → L-alanine-D-glutamate-meso-2,6-diaminoheptanedioate + N-Acetyl-D-glucosamine(anhydrous)N-Acetylmuramic acid | cytosol | - | WP_075570424.1 | -
N-Acetyl-D-glucosamine(anhydrous)N-Acetylmuramyl-tripeptide beta -1,4-N-acetylglucosaminidase | N-Acetyl-D-glucosamine(anhydrous)N-Acetylmuramyl-tripeptide + H2O → N-Acetyl-D-glucosamine + 1,6-anhydrous-N-Acetylmuramyl-tripeptide | cytosol | - | WP_075570168.1 | -
Anhydrous-N-Acetylmuramyl-tripeptide amidase | 1,6-anhydrous-N-Acetylmuramyl-tripeptide + H2O → L-alanine-D-glutamate-meso-2,6-diaminoheptanedioate + 1,6-anhydrous-N-Acetylmuramate | cytosol | - | WP_075570424.1 | -
N-Acetyl-D-glucosamine(anhydrous)N-Acetylmuramyl-tetrapeptide beta -1,4-N-acetylglucosaminidase | N-Acetyl-D-glucosamine(anhydrous)N-Acetylmuramyl-tetrapeptide + H2O → N-Acetyl-D-glucosamine + 1,6-anhydrous-N-Acetylmuramyl-tetrapeptide | cytosol | - | WP_075570168.1 | -
Anhydrous-N-Acetylmuramyl-tetrapeptide amidase | 1,6-anhydrous-N-Acetylmuramyl-tetrapeptide + H2O → L-alanine-D-glutamate-meso-2,6-diaminoheptanedioate-D-alanine + 1,6-anhydrous-N-Acetylmuramate | cytosol | - | WP_075570424.1 | -
Anhydrous-N-Acetylmuramyl-tetrapeptide L,D-carboxypeptidase | 1,6-anhydrous-N-Acetylmuramyl-tetrapeptide + H2O → D-Alanine + 1,6-anhydrous-N-Acetylmuramyl-tripeptide | cytosol | - | WP_075569341.1 | -
Murein D,D-endopeptidase (murein4px4p) (periplasm) | H2O + Two disacharide linked murein units, tetrapeptide corsslinked tetrapeptide (A2pm->D-ala) (middle of chain) → Two linked disacharide tetrapeptide murein units (uncrosslinked, middle of chain) | periplasm | - | WP_075569269.1 | -
Murein lytic transglycosylase (murein4p4p) (periplasm) | Two linked disacharide tetrapeptide murein units (uncrosslinked, middle of chain) → 2 N-Acetyl-D-glucosamine(anhydrous)N-Acetylmuramyl-tetrapeptide | periplasm | - | WP_075568829.1 or WP_075569123.1 or WP_075569278.1 or WP_075570679.1 or WP_075571364.1 or WP_083941483.1 | -
Murein L,D-endopeptidase (murein3px3p) (periplasm) | H2O + Two disacharide linked murein units, tripeptide crosslinked tripeptide (A2pm->A2pm) (middle of chain) → Two linked disacharide tripeptide murein units (uncrosslinked, middle of chain) | periplasm | - | WP_075568392.1 or WP_075568416.1 or WP_075568880.1 or WP_075570104.1 or WP_075570371.1 | -
Murein lytic transglycosylase (murein3p3p) (periplasm) | Two linked disacharide tripeptide murein units (uncrosslinked, middle of chain) → 2 N-Acetyl-D-glucosamine(anhydrous)N-Acetylmuramyl-tripeptide | periplasm | - | WP_075568829.1 or WP_075569123.1 or WP_075569278.1 or WP_075570679.1 or WP_075571364.1 or WP_083941483.1 | -
N-Acetyl-D-glucosamine(anhydrous)N-Acetylmuramyl-tripeptide amidase (periplasm) | N-Acetyl-D-glucosamine(anhydrous)N-Acetylmuramyl-tripeptide + H2O → L-alanine-D-glutamate-meso-2,6-diaminoheptanedioate + N-Acetyl-D-glucosamine(anhydrous)N-Acetylmuramic acid | periplasm | - | WP_075570020.1 | -
Tripeptide (LalaDgluMdap) transport via ABC system (periplasm) | ATP [cytosol] + H2O [cytosol] + L-alanine-D-glutamate-meso-2,6-diaminoheptanedioate [periplasm] → L-alanine-D-glutamate-meso-2,6-diaminoheptanedioate [cytosol] + ADP [cytosol] + H+ [cytosol] + Phosphate [cytosol] | several | - | (WP_075568228.1 and WP_075568230.1 and WP_075568231.1 and WP_075568723.1 and WP_075568724.1) or (WP_075568228.1 and WP_075568230.1 and WP_075568231.1 and WP_075568723.1 and WP_075569572.1) | -
GlcNAc-anhMurNAc tripeptide transport in via proton symport (periplasm) | N-Acetyl-D-glucosamine(anhydrous)N-Acetylmuramyl-tripeptide [periplasm] + H+ [periplasm] → N-Acetyl-D-glucosamine(anhydrous)N-Acetylmuramyl-tripeptide [cytosol] + H+ [cytosol] | several | - | WP_075568832.1 | -
Murein L,D-endopeptidase (murein5px3p) (periplasm) | H2O + Two disacharide linked murein units, pentapeptide corsslinked tripeptide (A2pm->A2pm) (middle of chain) → Two linked disacharide pentapeptide and tripeptide murein units (uncrosslinked, middle of chain) | periplasm | - | WP_075568392.1 or WP_075568416.1 or WP_075568880.1 or WP_075570104.1 or WP_075570371.1 | -
Murein lytic transglycosylase (murein4p3p) (periplasm) | Two linked disacharide tetrapeptide and tripeptide murein units (uncrosslinked, middle of chain) → N-Acetyl-D-glucosamine(anhydrous)N-Acetylmuramyl-tripeptide + N-Acetyl-D-glucosamine(anhydrous)N-Acetylmuramyl-tetrapeptide | periplasm | - | WP_075568829.1 or WP_075569123.1 or WP_075569278.1 or WP_075570679.1 or WP_075571364.1 or WP_083941483.1 | -

Genes: WP_075568228.1, WP_075568230.1, WP_075568231.1, WP_075568723.1, WP_075568724.1, WP_075569572.1, WP_075569341.1, WP_075568413.1, WP_075568520.1, WP_075570424.1, WP_075570020.1, WP_075570168.1, WP_075568832.1, WP_075570705.1, WP_075571105.1, WP_075569244.1, WP_075569269.1, WP_075568392.1, WP_075568416.1, WP_075568880.1, WP_075570104.1, WP_075570371.1, WP_075568829.1, WP_075569123.1, WP_075569278.1, WP_075570679.1, WP_075571364.1, WP_083941483.1, WP_075570689.1